Riboflavin biosynthesis in Akkermansia muciniphila ATCC BAA-835

Class: Cofactor biosynthesis. Proteins placed by automatic annotation (unreviewed entries).

Sub-pathway: 2-hydroxy-3-oxobutyl phosphate from D-ribulose 5-phosphate
Step 1 of 1: 3,4-dihydroxy-2-butanone-4-phosphate synthase (EC 4.1.99.12); GTP cyclohydrolase II (EC 3.5.4.25). Genes: ribBA (Amuc_0422, B2UNE8)
  D-ribulose 5-phosphate = (2S)-2-hydroxy-3-oxobutyl phosphate + formate + H(+) [RHEA:18457]
  GTP + 4 H2O = 2,5-diamino-6-hydroxy-4-(5-phosphoribosylamino)-pyrimidine + formate + 2 phosphate + 3 H(+) [RHEA:23704]

Sub-pathway: 5-amino-6-(D-ribitylamino)uracil from GTP
Step 2 of 4: diaminohydroxyphosphoribosylaminopyrimidine deaminase (EC 3.5.4.26); 5-amino-6-(5-phosphoribosylamino)uracil reductase (EC 1.1.1.193). Genes: Amuc_0813 (B2UQB1)
  2,5-diamino-6-hydroxy-4-(5-phosphoribosylamino)-pyrimidine + H2O + H(+) = 5-amino-6-(5-phospho-D-ribosylamino)uracil + NH4(+) [RHEA:21868]
  5-amino-6-(5-phospho-D-ribitylamino)uracil + NADP(+) = 5-amino-6-(5-phospho-D-ribosylamino)uracil + NADPH + H(+) [RHEA:17845]

Sub-pathway: riboflavin from 2-hydroxy-3-oxobutyl phosphate and 5-amino-6-(D-ribitylamino)uracil
Step 1 of 2: 6,7-dimethyl-8-ribityllumazine synthase (EC 2.5.1.78). Genes: ribH (Amuc_0423, B2UNE9)
  (2S)-2-hydroxy-3-oxobutyl phosphate + 5-amino-6-(D-ribitylamino)uracil = 6,7-dimethyl-8-(1-D-ribityl)lumazine + phosphate + 2 H2O + H(+) [RHEA:26152]
